Organism: Brassica oleracea
Source: MapMan bin assignment (PLAZA 5.0)

Genes assigned to this bin (2):
- BolC2t12145H
- BolC8t51620H

MapMan bin: Coenzyme metabolism > NAD/NADP biosynthesis > Preiss-Handler salvage pathway > nicotinamidase (NIC)
Identifier: 7.9.2.1
Parent bin: Coenzyme metabolism > NAD/NADP biosynthesis > Preiss-Handler salvage pathway
